# Protein translocation > nucleus > nucleocytoplasmic transport > nuclear pore complex (NPC) > linker subcomplex > scaffold nucleoporin (NUP93)

Organism: Chlamydomonas reinhardtii
Source: MapMan bin assignment (PLAZA 5.0)

Genes assigned to this bin (1):
- CHLRE_17g717800v5 (uncharacterized protein)

Identifier: 23.5.1.1.3.1
Parent bin: Protein translocation > nucleus > nucleocytoplasmic transport > nuclear pore complex (NPC) > linker subcomplex
